Organism: Exiguobacterium sp. AT1b. Proteins placed by automatic annotation (unreviewed entries).

Sub-pathway: L-tryptophan from chorismate
Step 1 of 5: anthranilate synthase (EC 4.1.3.27). Genes: trpE (EAT1b_1116, C4L6V1)
  chorismate + L-glutamine = anthranilate + pyruvate + L-glutamate + H(+) [RHEA:21732]
Step 2 of 5: anthranilate phosphoribosyltransferase (EC 2.4.2.18). Genes: trpD (EAT1b_1453, C4KZ67)
  N-(5-phospho-beta-D-ribosyl)anthranilate + diphosphate = 5-phospho-alpha-D-ribose 1-diphosphate + anthranilate [RHEA:11768]
Step 3 of 5: phosphoribosylanthranilate isomerase (EC 5.3.1.24). Genes: trpF (EAT1b_1451, C4KZ65)
  N-(5-phospho-beta-D-ribosyl)anthranilate = 1-(2-carboxyphenylamino)-1-deoxy-D-ribulose 5-phosphate [RHEA:21540]
Step 5 of 5: tryptophan synthase (EC 4.2.1.20). Genes: trpA (EAT1b_1449, C4KZ63), trpB (EAT1b_1450, C4KZ64)
  (1S,2R)-1-C-(indol-3-yl)glycerol 3-phosphate + L-serine = D-glyceraldehyde 3-phosphate + L-tryptophan + H2O [RHEA:10532]

Pathway: L-tryptophan biosynthesis (amino-acid biosynthesis) in Exiguobacterium sp. AT1b.
